# Glycosylphosphatidylinositol (GPI)-anchor biosynthesis - Leguminivora glycinivorella (soybean pod borer)
KEGG pathway lgly00563
Organism: Leguminivora glycinivorella (soybean pod borer) (Eukaryotes > Animals > Insects > Lepidoptera)
The steps and any description are KEGG's general ones. This genome's genes are matched to them by orthology.
Class: Metabolism > Glycan biosynthesis and metabolism

[GPI-anchor remodeling (module M00983, complete in this genome)]
(1) C22970 => C22971. C22970 + H2O <=> C22971 + Hexadecanoic acid (R13398, EC 3.-.-.-). Catalysed by GPI inositol-deacylase: PGAP1 (125233649).
(2) C22971 => C22963. C22971 + H2O <=> C22963 + Ethanolamine phosphate (R13399, EC 3.1.-.-). Catalysed by ethanolamine phosphate phosphodiesterase: PGAP5 (125225657), 125227277.
(3) C22963 => C22964. C22963 + H2O <=> C22964 + Unsaturated fatty acid (R13394, EC 3.1.1.-). Catalysed by post-GPI attachment to proteins factor 3: PGAP3 (125228203).
(4) C22964 => C22965. C22964 + Stearoyl-CoA <=> C22965 + CoA (R13396, EC 2.3.1.-). Catalysed by post-GPI attachment to proteins factor 2: PGAP2 (125229023), 125229202.

[GPI-anchor biosynthesis, core oligosaccharide (module M00065, partly present)]
(1) 1-Phosphatidyl-D-myo-inositol => (GlcNAc)1 (Ino-P)1. UDP-N-acetyl-D-glucosamine + 1-Phosphatidyl-D-myo-inositol <=> UDP + G00143 (R05916, EC 2.4.1.198). Catalysed by phosphatidylinositol N-acetylglucosaminyltransferase subunit A: PIG-A (125229051); phosphatidylinositol N-acetylglucosaminyltransferase subunit H: 125232947; phosphatidylinositol N-acetylglucosaminyltransferase subunit Q: PIG-Q (125233434); phosphatidylinositol N-acetylglucosaminyltransferase subunit P: PIG-P (125228174).
(2) (GlcNAc)1 (Ino-P)1 => (GlcN)1 (Ino-P)1. G00143 + H2O <=> G00144 + Acetate (R05917, EC 3.5.1.89). Catalysed by N-acetylglucosaminylphosphatidylinositol deacetylase: PIG-L (125236473).
(3) (GlcN)1 (Ino-P)1 => (GlcN)1 (Ino(acyl)-P)1. G00144 + Palmitoyl-CoA <=> G00145 + CoA (R05918, EC 2.3.-.-). Catalysed by glucosaminylphosphatidylinositol acyltransferase: 125227066.
(4) (GlcN)1 (Ino(acyl)-P)1 => (GlcN)1 (Ino(acyl)-P)1 (Man)1. Dolichyl phosphate D-mannose + G00145 <=> Dolichyl phosphate + G00146 (R05919, EC 2.4.1.-). Catalysed by GPI mannosyltransferase 1 subunit M: PIG-M (125237010); GPI mannosyltransferase 1 subunit X: PIG-X (125230442).
(5) (GlcN)1 (Ino(acyl)-P)1 (Man)1 <=> (GlcN)1 (Ino(acyl)-P)1 (Man)2. G00146 + Dolichyl phosphate D-mannose <=> G13128 + Dolichyl phosphate (R12350, EC 2.4.1.-). Catalysed by GPI mannosyltransferase 2: PIG-V (125233977).
(6) (GlcN)1 (Ino(acyl)-P)1 (Man)2 <=> (GlcN)1 (Ino(acyl)-P)1 (Man)2 (EtN)1 (P)1. G13128 + Phosphatidylethanolamine <=> G00148 + 1,2-Diacyl-sn-glycerol (R12351, EC 2.7.-.-). Catalysed by GPI ethanolamine phosphate transferase 1: PIG-N (125225210).
(7) (GlcN)1 (Ino(acyl)-P)1 (Man)2 (EtN)1 (P)1 => (GlcN)1 (Ino(acyl)-P)1 (Man)3 (EtN)1 (P)1. Reaction R05922. No gene is listed for this step.
(8) (GlcN)1 (Ino(acyl)-P)1 (Man)3 (EtN)1 (P)1 => (GlcN)1 (Ino(acyl)-P)1 (Man)3 (EtN)2 (P)2. Phosphatidylethanolamine + G00149 <=> 1,2-Diacyl-sn-glycerol + G13044 (R08107, EC 2.7.-.-). Catalysed by GPI ethanolamine phosphate transferase 2/3 subunit F: PIG-F (125224777); GPI ethanolamine phosphate transferase 3 subunit O: PIG-O (125234844).
(9) (GlcN)1 (Ino(acyl)-P)1 (Man)3 (EtN)2 (P)2 => (GlcN)1 (Ino(acyl)-P)1 (Man)3 (EtN)3 (P)3. Phosphatidylethanolamine + G13044 <=> 1,2-Diacyl-sn-glycerol + G13152 (R12702, EC 2.7.-.-). Catalysed by GPI ethanolamine phosphate transferase 2/3 subunit F: PIG-F; ethanolamine phosphate transferase 2 subunit G: PIG-G (125234766).

[Further reactions]
* Dolichyl phosphate D-mannose + (GlcN)1 (Ino(acyl)-P)1 (Man)3 (EtN)1 (P)1 => (GlcN)1 (Ino(acyl)-P)1 (Man)4 (EtN)1 (P)1. Dolichyl phosphate D-mannose + G00149 <=> Dolichyl phosphate + G00140 (R07129, EC 2.4.1.-). Catalysed by GPI mannosyltransferase 4: PIG-Z (125225068).
* (GlcN)1 (Ino(acyl)-P)1 (Man)4 (EtN)1 (P)1 + Phosphatidylethanolamine => (GlcN)1 (Ino(acyl)-P)1 (Man)4 (EtN)2 (P)2. Phosphatidylethanolamine + G00140 <=> 1,2-Diacyl-sn-glycerol + G00141 (R05923, EC 2.7.-.-). Catalysed by GPI ethanolamine phosphate transferase 2/3 subunit F: PIG-F; GPI ethanolamine phosphate transferase 3 subunit O: PIG-O.
* (GlcN)1 (Ino(acyl)-P)1 (Man)4 (EtN)2 (P)2 + Phosphatidylethanolamine => (GlcN)1 (Ino(acyl)-P)1 (Man)4 (EtN)3 (P)3. Phosphatidylethanolamine + G00141 <=> 1,2-Diacyl-sn-glycerol + G00151 (R05924, EC 2.7.-.-). Catalysed by GPI ethanolamine phosphate transferase 2/3 subunit F: PIG-F; ethanolamine phosphate transferase 2 subunit G: PIG-G.
* C22972 => Hexadecanoic acid + C22966. C22972 + H2O <=> C22966 + Hexadecanoic acid (R12687, EC 3.-.-.-). Catalysed by GPI inositol-deacylase: PGAP1.
* C22966 => C22967. C22966 + H2O <=> C22967 + Unsaturated fatty acid (R13395, EC 3.1.1.-). Catalysed by post-GPI attachment to proteins factor 3: PGAP3.

[Other genes on the map]
* GAA1 (125237701): glycosylphosphatidylinositol anchor attachment 1 protein isoform X1 [K05289]
* PIG-K (125234702): putative GPI-anchor transamidase [K05290]
* PIG-S (125236361): GPI transamidase component PIG-S isoform X1 [K05291]
* PIG-T (125225377): GPI transamidase component PIG-T [K05292]
* PIG-U (125225325): phosphatidylinositol glycan anchor biosynthesis class U protein [K05293]

[Modules complete in this genome]
* GPI-anchor remodeling (M00983)
